A KEGG organism pathway
Organism: Tachysurus fulvidraco (yellow catfish) (Eukaryotes > Animals > Fishes > Siluriformes)
Derived from the reference map by orthology, which does not show that the pathway is active here.

Interactions and regulation (reference wiring, genes placed by orthology):
113634238 [CDH1] activates ctnnb1/113637468 [CTNNB1].
ctnnb1/113637468 [CTNNB1] is linked to ctnna1/113649958 [CTNNA] and arhgap10 (relation type not given).
arhgap10 activates actb1/actb2.
cbl ubiquitinates met.
met phosphorylates gab1.
gab1 activates pik3r1 group (pik3r1, pik3r3b, pik3cb, pik3ca, pik3cd, zgc:158659) and crkl/crk/113634145 [CRK].
pik3r1 group activates cdc42l2/cdc42/113649619 [CDC42].
cdc42l2/cdc42/113649619 [CDC42] activates wasla/113645843 [WASL].
wasla/113645843 [WASL] activates actr2b group (actr2b, actr2a, actr3, actr3b, arpc5b, arpc5a, arpc5la, arpc4, arpc4l, arpc3, arpc1a, arpc1b, arpc2, zgc:101810, zgc:86896).
actr2b group activates actb1/actb2.
crkl/crk/113634145 [CRK] activates dock1.
dock1 activates rac1b/113662645 [RAC1].
rac1b/113662645 [RAC1] activates wasf1/wasf2.
wasf1/wasf2 activates actr2b group.
src/113661997 [SRC] activates hcls1/113656716 [CTTN] and ptk2ab/ptk2aa.
hcls1/113656716 [CTTN] activates dnm1a group (dnm1a, dnm1b, dnm3a, dnm2a, 113662257 [DNM1_3]).
ptk2ab/ptk2aa activates bcar1.
bcar1 phosphorylates pxnb.
pxnb activates actb1/actb2.
fn1a activates itga5/itgb1a/113637306 [ITGB1].
itga5/itgb1a/113637306 [ITGB1] activates ilk.
ilk phosphorylates pxnb.
113652441 [ARHGEF26] activates rhogd/rhogb/113645087 [RHOG].
rhogd/rhogb/113645087 [RHOG] activates elmo1 group (elmo1, elmo2, elmo3, si:dkey-56f14.7).
elmo1 group activates dock1.
rhoab group (rhoab, rhoca, rhoac, rhocb, rhoaa, 113637004 [RHOA]) activates actb1/actb2.
vclb/vcla activates actb1/actb2.

Genes:
pik3cb (113637301): phosphatidylinositol 4,5-bisphosphate 3-kinase catalytic subunit beta isoform isoform X1 [K00922; EC 2.7.1.153]
zgc:158659 (113653046): phosphatidylinositol 4,5-bisphosphate 3-kinase catalytic subunit alpha isoform isoform X1 [K00922; EC 2.7.1.153]
pik3ca (113657753): phosphatidylinositol 4,5-bisphosphate 3-kinase catalytic subunit alpha isoform isoform X1 [K00922; EC 2.7.1.153]
pik3cd (113658190): phosphatidylinositol 4,5-bisphosphate 3-kinase catalytic subunit delta isoform [K00922; EC 2.7.1.153]
dnm1a (113636565): dynamin-1a isoform X1 [K01528; EC 3.6.5.5]
dnm1b (113642250): dynamin-1 isoform X1 [K01528; EC 3.6.5.5]
dnm3a (113658704): dynamin 3a isoform X1 [K01528; EC 3.6.5.5]
113662257: dynamin-3-like isoform X1 [K01528; EC 3.6.5.5]
113637468: catenin beta 1 [K02105]
ctnnb1 (113644651): catenin beta 1 [K02105]
pik3r1 (113641408): phosphatidylinositol 3-kinase regulatory subunit alpha isoform X1 [K02649]
pik3r3b (113647639): phosphoinositide-3-kinase, regulatory subunit 3b (gamma) isoform X2 [K02649]
rac1b (113639522): ras-related C3 botulinum toxin substrate 1b [K04392]
113662645: ras-related C3 botulinum toxin substrate 1-like [K04392]
cdc42l2 (113641937): cell division cycle 42 like 2 [K04393]
113649619: cell division control protein 42 homolog isoform X1 [K04393]
cdc42 (113657227): cell division control protein 42 homolog isoform X1 [K04393]
113634145: adapter molecule crk-like [K04438]
crkl (113638642): crk-like protein [K04438]
crk (113643500): adapter molecule crk [K04438]
rhoab (113634850): rho-related GTP-binding protein RhoA-B [K04513]
113637004: rho-related GTP-binding protein RhoA-B-like isoform X1 [K04513]
rhoca (113642944): ras homolog family member Ca [K04513]
rhoac (113650696): rho-related GTP-binding protein RhoA-C [K04513]
rhocb (113655778): rho-related GTP-binding protein RhoA-D [K04513]
rhoaa (113656907): rho-related GTP-binding protein RhoA-A [K04513]
clta (113635351): clathrin light chain A isoform X2 [K04644]
cltb (113637445): clathrin light chain B isoform X1 [K04645]
cltcb (113658899): clathrin, heavy chain b (Hc) isoform X1 [K04646]
cbl (113660469): E3 ubiquitin-protein ligase CBL [K04707; EC 2.3.2.27]
met (113651488): proto-oncogene tyrosine-protein kinase Met [K05099; EC 2.7.10.1]
113634238: protocadherin Fat 4-like [K05689]
113649958: catenin alpha [K05691]
ctnna1 (113653723): catenin alpha [K05691]
actb1 (113640465): actin, cytoplasmic 1 [K05692]
actb2 (113643994): actin, cytoplasmic 2 [K05692]
vclb (113634801): vinculin b [K05700]
vcla (113636266): vinculin a isoform X2 [K05700]
src (113641944): proto-oncogene tyrosine-protein kinase Src isoform X1 [K05704; EC 2.7.10.2]
113661997: proto-oncogene tyrosine-protein kinase Src-like isoform X1 [K05704; EC 2.7.10.2]
fn1a (113654352): fibronectin 1a [K05717]
113637306: integrin beta-1 [K05719]
itgb1a (113644562): integrin beta-1a isoform X1 [K05719]
ptk2ab (113644728): focal adhesion kinase 1 isoform X1 [K05725; EC 2.7.10.2]
ptk2aa (113661577): protein tyrosine kinase 2aa isoform X10 [K05725; EC 2.7.10.2]
bcar1 (113652577): breast cancer anti-estrogen resistance protein 1 isoform X4 [K05726]
wasf2 (113661600): wiskott-Aldrich syndrome protein family member 2 isoform X2 [K05748]
wasf1 (113662385): wiskott-Aldrich syndrome protein family member 1 isoform X1 [K05753]
arpc5b (113640713): actin-related protein 2/3 complex subunit 5b [K05754]
arpc5a (113643653): actin-related protein 2/3 complex subunit 5a [K05754]
arpc5la (113663937): actin related protein 2/3 complex, subunit 5-like, a [K05754]
arpc4 (113642825): actin-related protein 2/3 complex subunit 4 [K05755]
arpc4l (113648556): actin related protein 2/3 complex, subunit 4, like isoform X1 [K05755]
arpc3 (113646458): actin-related protein 2/3 complex subunit 3 [K05756]
arpc1a (113650736): actin-related protein 2/3 complex subunit 1A [K05757]
arpc1b (113650738): actin-related protein 2/3 complex subunit 1B [K05757]
zgc:86896 (113663522): actin-related protein 2/3 complex subunit 1A-A isoform X1 [K05757]
arpc2 (113653150): actin-related protein 2/3 complex subunit 2 [K05758]
pxnb (113655995): uncharacterized protein pxnb isoform X3 [K05760]
hcls1 (113651871): src substrate protein p85-like isoform X1 [K06106]
113656716: src substrate protein p85 isoform X1 [K06106]
ilk (113645779): integrin-linked protein kinase [K06272; EC 2.7.11.1]
cav1 (113651495): caveolin-1 isoform X1 [K06278]
shc1 (113646702): SHC-transforming protein 1 [K06279]
itga5 (113641741): integrin alpha-5 [K06484]
rhogd (113635961): Ras homolog gene family, member G [K07863]
113645087: Ras homolog gene family, member G [K07863]
rhogb (113649202): Ras homolog gene family, member G [K07863]
gab1 (113642383): GRB2-associated-binding protein 1 [K09593]
si:dkey-56f14.7 (113644545): engulfment and cell motility protein 1 [K12366]
elmo1 (113661418): engulfment and cell motility protein 1 [K12366]
cav4a (113648582): caveolin-2 [K12958]
cav2 (113651475): caveolin-2 [K12958]
cav4b (113658246): caveolin-2 [K12958]
cav3 (113643180): caveolin-3 [K12959]
dock1 (113634075): dedicator of cytokinesis protein 1 isoform X1 [K13708]
mad2l2 (113634311): mitotic spindle assembly checkpoint protein MAD2B [K13728]
arhgap10 (113662677): rho GTPase-activating protein 10 isoform X1 [K13736]
113647023: CD2-associated protein isoform X1 [K13738]
113652441: rho guanine nucleotide exchange factor 26 [K13744]
septin12 (113637457): septin 3/9/12 [K16938]
septin3 (113649032): septin 3/9/12 [K16938]
septin9a (113659162): septin 3/9/12 [K16938]
septin6 (113635902): septin 6/8/11 [K16939]
septin8a (113647556): septin 6/8/11 [K16939]
113654866: septin 6/8/11 [K16939]
septin2 (113645188): septin-2 isoform X1 [K16942]
zgc:63587 (113656160): septin-2 [K16942]
actr2b (113645060): actin-related protein 2-B [K17260]
zgc:101810 (113662990): actin-related protein 2-B [K17260]
actr2a (113663602): actin-related protein 2-A [K17260]
shc2 (113646129): SHC-transforming protein 2 [K17447]
shc3 (113646387): SHC-transforming protein 3 [K17448]
actr3 (113654252): actin-related protein 3 [K18584]
actr3b (113656629): actin-related protein 3B isoform X1 [K18584]
elmo2 (113639041): engulfment and cell motility protein 2 [K18985]
elmo3 (113635984): engulfment and cell motility protein 3 [K19241]
dnm2a (113661948): dynamin-3 isoform X4 [K23484; EC 3.6.5.5]
113645843: neural Wiskott-Aldrich syndrome protein-like [K23612]
wasla (113660121): WASP like actin nucleation promoting factor a isoform X4 [K23612]

The pathway described above: Bacterial invasion of epithelial cells - Tachysurus fulvidraco (yellow catfish)
KEGG pathway tfd05100
Class: Human Diseases > Infectious disease: bacterial
